Pathway: Terpenoid backbone biosynthesis - Aeoliella mucimassa
KEGG pathway amuc00900
Organism: Aeoliella mucimassa (Prokaryotes > Bacteria > Planctomycetota > Aeoliella)
Projected from a reference pathway through KEGG orthologs, so not all of it need apply to this organism.
Only part of this genome's gene assignments is listed here.
Class: Metabolism > Metabolism of terpenoids and polyketides

C5 isoprenoid biosynthesis, non-mevalonate pathway (module M00096, partly present)
1) D-Glyceraldehyde 3-phosphate + Pyruvate <=> 1-Deoxy-D-xylulose 5-phosphate. Pyruvate + D-Glyceraldehyde 3-phosphate <=> 1-Deoxy-D-xylulose 5-phosphate + CO2 (R05636, EC 2.2.1.7). Catalysed by 1-deoxy-D-xylulose-5-phosphate synthase: dxs_1 (Pan181_14030).
2) 1-Deoxy-D-xylulose 5-phosphate => 2-C-Methyl-D-erythritol 4-phosphate. 2-C-Methyl-D-erythritol 4-phosphate + NADP+ <=> 1-Deoxy-D-xylulose 5-phosphate + NADPH + H+ (R05688, EC 1.1.1.267). Catalysed by 1-deoxy-D-xylulose-5-phosphate reductoisomerase: dxr (Pan181_03030).
3) 2-C-Methyl-D-erythritol 4-phosphate => 4-(Cytidine 5'-diphospho)-2-C-methyl-D-erythritol. 2-C-Methyl-D-erythritol 4-phosphate + CTP <=> 4-(Cytidine 5'-diphospho)-2-C-methyl-D-erythritol + Diphosphate (R05633, EC 2.7.7.60). Catalysed by 2-C-methyl-D-erythritol 4-phosphate cytidylyltransferase: ispD (Pan181_36780).
4) 4-(Cytidine 5'-diphospho)-2-C-methyl-D-erythritol => 2-Phospho-4-(cytidine 5'-diphospho)-2-C-methyl-D-erythritol. 4-(Cytidine 5'-diphospho)-2-C-methyl-D-erythritol + ATP <=> 2-Phospho-4-(cytidine 5'-diphospho)-2-C-methyl-D-erythritol + ADP (R05634, EC 2.7.1.148). Catalysed by 4-diphosphocytidyl-2-C-methyl-D-erythritol kinase: ispE (Pan181_52180).
5) 2-Phospho-4-(cytidine 5'-diphospho)-2-C-methyl-D-erythritol => 2-C-Methyl-D-erythritol 2,4-cyclodiphosphate. 2-Phospho-4-(cytidine 5'-diphospho)-2-C-methyl-D-erythritol <=> 2-C-Methyl-D-erythritol 2,4-cyclodiphosphate + CMP (R05637, EC 4.6.1.12). Catalysed by 2-C-methyl-D-erythritol 2,4-cyclodiphosphate synthase: ispF (Pan181_08680).
6) 2-C-Methyl-D-erythritol 2,4-cyclodiphosphate => 1-Hydroxy-2-methyl-2-butenyl 4-diphosphate. 2-C-Methyl-D-erythritol 2,4-cyclodiphosphate + 2 Reduced ferredoxin <=> 1-Hydroxy-2-methyl-2-butenyl 4-diphosphate + H2O + 2 Oxidized ferredoxin (R08689, EC 1.17.7.1). Catalysed by (E)-4-hydroxy-3-methylbut-2-enyl-diphosphate synthase: ispG (Pan181_17630). Alternatively: 1-Hydroxy-2-methyl-2-butenyl 4-diphosphate + H2O + Oxidized flavodoxin <=> 2-C-Methyl-D-erythritol 2,4-cyclodiphosphate + Reduced flavodoxin (R10859, EC 1.17.7.3). Catalysed by (E)-4-hydroxy-3-methylbut-2-enyl-diphosphate synthase: ispG.
7) 1-Hydroxy-2-methyl-2-butenyl 4-diphosphate => Isopentenyl diphosphate. Reaction R05884.
8) Isopentenyl diphosphate <=> Dimethylallyl diphosphate. Reaction R01123.

C10-C20 isoprenoid biosynthesis, bacteria (module M00364, partly present)
1) Dimethylallyl diphosphate + Isopentenyl diphosphate => Geranyl diphosphate. Dimethylallyl diphosphate + Isopentenyl diphosphate <=> Diphosphate + Geranyl diphosphate (R01658, EC 2.5.1.1). Catalysed by geranylgeranyl diphosphate synthase, type II: Pan181_14040, Pan181_27370.
2) Geranyl diphosphate + Isopentenyl diphosphate => trans,trans-Farnesyl diphosphate. Geranyl diphosphate + Isopentenyl diphosphate <=> Diphosphate + trans,trans-Farnesyl diphosphate (R02003, EC 2.5.1.10). Catalysed by geranylgeranyl diphosphate synthase, type II: Pan181_14040, Pan181_27370.
3) trans,trans-Farnesyl diphosphate + Isopentenyl diphosphate => Geranylgeranyl diphosphate. trans,trans-Farnesyl diphosphate + Isopentenyl diphosphate <=> Diphosphate + Geranylgeranyl diphosphate (R02061, EC 2.5.1.29). Catalysed by geranylgeranyl diphosphate synthase, type II: Pan181_14040, Pan181_27370.

Further reactions
* Acetyl-CoA <=> Acetoacetyl-CoA. 2 Acetyl-CoA <=> CoA + Acetoacetyl-CoA (R00238, EC 2.3.1.9). Catalysed by acetyl-CoA C-acetyltransferase: bktB (Pan181_30540).
* trans,trans-Farnesyl diphosphate => di-trans,poly-cis-Undecaprenyl diphosphate. trans,trans-Farnesyl diphosphate + 8 Isopentenyl diphosphate <=> di-trans,poly-cis-Undecaprenyl diphosphate + 8 Diphosphate (R06447, EC 2.5.1.31). Catalysed by undecaprenyl diphosphate synthase: Pan181_39580.
* trans,trans-Farnesyl diphosphate => all-trans-Octaprenyl diphosphate. trans,trans-Farnesyl diphosphate + 5 Isopentenyl diphosphate <=> all-trans-Octaprenyl diphosphate + 5 Diphosphate (R09248, EC 2.5.1.90). Catalysed by octaprenyl-diphosphate synthase: ispB (Pan181_36410).
